Organism: Microlunatus soli. Proteins placed by automatic annotation (unreviewed entries).

Member: diacylglycerol O-acyltransferase (EC 2.3.1.20). Genes: SAMN04489812_0283 (A0A1H1MVQ2)
  an acyl-CoA + a 1,2-diacyl-sn-glycerol = a triacyl-sn-glycerol + CoA [RHEA:10868]

Pathway: triacylglycerol biosynthesis (glycerolipid metabolism) in Microlunatus soli.
